Molybdopterin biosynthesis in Callipepla squamata

Class: Cofactor biosynthesis. Proteins placed by automatic annotation (unreviewed entries).

Member: molybdopterin synthase (EC 2.8.1.12). Genes: MOCS2 (ASZ78_010203, A0A226MVA4)
  2 [molybdopterin-synthase sulfur-carrier protein]-C-terminal-Gly-aminoethanethioate + cyclic pyranopterin phosphate + H2O = molybdopterin + 2 [molybdopterin-synthase sulfur-carrier protein]-C-terminal Gly-Gly + 2 H(+) [RHEA:26333]
Member: molybdopterin-synthase adenylyltransferase (EC 2.7.7.80); molybdopterin synthase sulfurtransferase (EC 2.8.1.11). Genes: MOCS3 (ASZ78_003188, A0A226N3B6)
  [molybdopterin-synthase sulfur-carrier protein]-C-terminal Gly-Gly + ATP + H(+) = [molybdopterin-synthase sulfur-carrier protein]-C-terminal Gly-Gly-AMP + diphosphate [RHEA:43616]
  [molybdopterin-synthase sulfur-carrier protein]-C-terminal Gly-Gly-AMP + S-sulfanyl-L-cysteinyl-[cysteine desulfurase] + AH2 = [molybdopterin-synthase sulfur-carrier protein]-C-terminal-Gly-aminoethanethioate + L-cysteinyl-[cysteine desulfurase] + A + AMP + 2 H(+) [RHEA:48612]
Member: cyclic pyranopterin monophosphate synthase (EC 4.6.1.17); GTP 3',8-cyclase (EC 4.1.99.22). Genes: ASZ78_008854 (A0A226NE56)
  (8S)-3',8-cyclo-7,8-dihydroguanosine 5'-triphosphate = cyclic pyranopterin phosphate + diphosphate [RHEA:49580]
  GTP + AH2 + S-adenosyl-L-methionine = (8S)-3',8-cyclo-7,8-dihydroguanosine 5'-triphosphate + 5'-deoxyadenosine + L-methionine + A + H(+) [RHEA:49576]
Other members. Genes: MOCS2 (ASZ78_010204, A0A226MVD9)
